# Protein homeostasis > proteolysis > serine peptidase activities > SBT-type protease activities > protease *(SBT2)

Organism: Solanum tuberosum
Source: MapMan bin assignment (Mercator4 v7, UniTato)

Genes assigned to this bin (5):
Soltu.DM.02G003210, Soltu.DM.02G012620, Soltu.DM.03G011540, Soltu.DM.07G004760, Soltu.DM.08G023800

Identifier: 19.3.2.1.2
Parent bin: Protein homeostasis > proteolysis > serine peptidase activities > SBT-type protease activities
